L-tryptophan biosynthesis in Pantoea alhagi

Class: Amino-acid biosynthesis. Proteins placed by automatic annotation (unreviewed entries).

Sub-pathway: L-tryptophan from chorismate
Step 1 of 5: anthranilate synthase (EC 4.1.3.27). Genes: B1H58_16865 (A0A1W6BB62)
  chorismate + L-glutamine = anthranilate + pyruvate + L-glutamate + H(+) [RHEA:21732]
Step 2 of 5: anthranilate phosphoribosyltransferase (EC 2.4.2.18). Genes: trpD (B1H58_16855, A0A1W6B8Z7)
  N-(5-phospho-beta-D-ribosyl)anthranilate + diphosphate = 5-phospho-alpha-D-ribose 1-diphosphate + anthranilate [RHEA:11768]
Step 4 of 5: indole-3-glycerol-phosphate synthase (EC 4.1.1.48); phosphoribosylanthranilate isomerase (EC 5.3.1.24). Genes: trpC (B1H58_06265, A0A1W6B3H9), trpC (B1H58_16850, A0A1W6B8Y5)
  1-(2-carboxyphenylamino)-1-deoxy-D-ribulose 5-phosphate + H(+) = (1S,2R)-1-C-(indol-3-yl)glycerol 3-phosphate + CO2 + H2O [RHEA:23476]
  N-(5-phospho-beta-D-ribosyl)anthranilate = 1-(2-carboxyphenylamino)-1-deoxy-D-ribulose 5-phosphate [RHEA:21540]
Step 5 of 5: tryptophan synthase (EC 4.2.1.20). Genes: trpA (B1H58_16840, A0A1W6B8W1), trpB (B1H58_16845, A0A1W6B902)
  (1S,2R)-1-C-(indol-3-yl)glycerol 3-phosphate + L-serine = D-glyceraldehyde 3-phosphate + L-tryptophan + H2O [RHEA:10532]
